UDP-N-acetyl-alpha-D-glucosamine biosynthesis in Pseudomonas taeanensis MS-3

Class: Nucleotide-sugar biosynthesis. Proteins placed by automatic annotation (unreviewed entries).

Sub-pathway: UDP-N-acetyl-alpha-D-glucosamine from N-acetyl-alpha-D-glucosamine 1-phosphate
Step 1 of 1: UDP-N-acetylglucosamine diphosphorylase (EC 2.7.7.23); glucosamine-1-phosphate N-acetyltransferase (EC 2.3.1.157). Genes: glmU (TMS3_0102905, A0A0A1YPD3)
  N-acetyl-alpha-D-glucosamine 1-phosphate + UTP + H(+) = UDP-N-acetyl-alpha-D-glucosamine + diphosphate [RHEA:13509]
  alpha-D-glucosamine 1-phosphate + acetyl-CoA = N-acetyl-alpha-D-glucosamine 1-phosphate + CoA + H(+) [RHEA:13725]
